# Cytoskeleton in muscle cells - Sylvia atricapilla (blackcap)
KEGG pathway sati04820
Organism: Sylvia atricapilla (blackcap) (Eukaryotes > Animals > Birds > Passeriformes)
Projected from a reference pathway through KEGG orthologs, so not all of it need apply to this organism.
Only part of this genome's gene assignments is listed here.
Class: Cellular Processes > Cell motility

## Genes
AMPD3 (136362336): AMP deaminase [K01490; EC 3.5.4.6]
AMPD2 (136371545): AMP deaminase [K01490; EC 3.5.4.6]
AMPD1 (136371615): AMP deaminase [K01490; EC 3.5.4.6]
ATP1A1 (136375478): sodium/potassium-transporting ATPase subunit alpha [K01539; EC 7.2.2.13]
ATP1B3 (136365667): (RefSeq) sodium\/potassium-transporting ATPase subunit beta-3 isoform X1 [K01540]
ATP1B4 (136373907): (RefSeq) protein ATP1B4 [K01540]
ATP1B1 (136375435): (RefSeq) sodium\/potassium-transporting ATPase subunit beta-1 [K01540]
ENO1 (136370873): enolase 1/2/3 [K01689; EC 4.2.1.11]
ENO2 (136375544): enolase 1/2/3 [K01689; EC 4.2.1.11]
FMN2 (136358545): formin 2 [K02184]
DAAM2 (136359419): dishevelled associated activator of morphogenesis [K04512]
DAAM1 (136362778): dishevelled associated activator of morphogenesis [K04512]
THBS2 (136359302): thrombospondin 2/3/4/5 [K04659]
THBS3 (136372955): thrombospondin 2/3/4/5 [K04659]
THBS4 (136373868): thrombospondin 2/3/4/5 [K04659]
DCN (136361394): decorin [K04660]
LAMA2 (136358541): laminin, alpha 1/2 [K05637]
LAMA1 (136367554): laminin, alpha 1/2 [K05637]
136367200: actin beta/gamma 1 [K05692]
ACTB (136367928): actin beta/gamma 1 [K05692]
ACTG1 (136369445): actin beta/gamma 1 [K05692]
VCL (136364267): vinculin [K05700]
FN1 (136363323): fibronectin 1 [K05717]
ITGB1 (136358963): (RefSeq) integrin beta-1 isoform X1 [K05719]
MYL1 (136363310): myosin light chain 1 [K05738]
DIAPH2 (136373714): diaphanous 2 [K05741]
DIAPH3 (136357795): diaphanous 3 [K05745]
TNNC1 (136366026): troponin C, slow skeletal and cardiac muscles [K05865]
SPTAN1 (136369690): spectrin alpha, non-erythrocytic (fodrin) [K06114]
SPTBN1 (136359721): spectrin beta, non-erythrocytic 1/4/5 [K06115]
SPTBN5 (136363091): spectrin beta, non-erythrocytic 1/4/5 [K06115]
COL1A2 (136360410): collagen type I alpha [K06236]
136372098: collagen type I alpha [K06236]
COL1A1 (136374719): collagen type I alpha [K06236]
COL4A2 (136358027): collagen type IV alpha [K06237]
COL4A1 (136358028): collagen type IV alpha [K06237]
COL4A4 (136365648): collagen type IV alpha [K06237]
COL4A3 (136365649): collagen type IV alpha [K06237]
COL4A6 (136370375): collagen type IV alpha [K06237]
COL4A5 (136370596): collagen type IV alpha [K06237]
136363273: collagen type VI alpha [K06238]
COL6A1 (136363274): collagen type VI alpha [K06238]
COL6A3 (136363327): collagen type VI alpha [K06238]
COL6A2 (136363781): collagen type VI alpha [K06238]
HSPG2 (136370850): basement membrane-specific heparan sulfate proteoglycan core protein [K06255]
SDC1 (136358751): (RefSeq) syndecan-1 [K06257]
DAG1 (136366139): dystroglycan 1 [K06265]
TLN2 (136367144): talin [K06271]
TLN1 (136374217): talin [K06271]
ZYX (136375530): zyxin [K06273]
ITGA2B (136372065): (RefSeq) integrin alpha-IIb isoform X1 [K06476]
ITGA1 (136373981): (RefSeq) integrin alpha-1 [K06480]
ITGA2 (136373954): (RefSeq) integrin alpha-2 [K06481]
ITGA3 (136374718): (RefSeq) integrin alpha-3 [K06482]
ITGA4 (136363456): (RefSeq) integrin alpha-4 [K06483]
ITGA6 (136363502): (RefSeq) integrin alpha-6 isoform X1 [K06485]
ITGAV (136363341): (RefSeq) integrin alpha-V [K06487]
ITGB3 (136372283): (RefSeq) integrin beta-3 isoform X1 [K06493]
ITGB4 (136369270): (RefSeq) integrin beta-4 isoform X1 [K06525]
ITGA8 (136359873): integrin alpha 8 [K06584]
136363757: integrin alpha 9 [K06585]
ITGA10 (136372992): integrin alpha 10 [K06586]
ITGA11 (136366891): integrin alpha 11 [K06587]
ITGB5 (136363668): integrin beta 5 [K06588]
ITGB6 (136363560): integrin beta 6 [K06589]
ITGB8 (136360877): integrin beta 8 [K06591]
VCAN (136374335): versican core protein [K06793]
FBN1 (136367054): fibrillin 1 [K06825]
NID1 (136359241): nidogen (entactin) [K06826]
NID2 (136362731): nidogen (entactin) [K06826]
DSG2 (136368220): desmoglein 2 [K07597]
DSC1 (136368206): desmocollin 2 [K07601]
VIM (136359750): vimentin [K07606]
DES (136363573): desmin [K07610]
136367012: lamin B [K07611]
LMNB2 (136371970): lamin B [K07611]
LMNB1 (136374506): lamin B [K07611]
COL9A1 (136358384): collagen type IX alpha [K08131]
COL9A3 (136368694): collagen type IX alpha [K08131]
COL9A2 (136371302): collagen type IX alpha [K08131]
CAPN3 (136362584): (RefSeq) calpain-3 isoform X1 [K08573; EC 3.4.22.54]
ANK2 (136360794): ankyrin-2 [K09255]
ANK3 (136364343): ankyrin-3 [K09259]
TPM3 (136372930): tropomyosin 3 [K09290]
CSRP2 (136361357): cysteine and glycine-rich protein [K09377]
CSRP3 (136362202): cysteine and glycine-rich protein [K09377]
CSRP1 (136371551): cysteine and glycine-rich protein [K09377]
JUP (136372185): junction plakoglobin [K10056]
MYL2 (136369025): myosin regulatory light chain 2 [K10351]
MYH9 (136361931): myosin heavy chain 9/10/11/14 [K10352]
MYH11 (136368205): myosin heavy chain 9/10/11/14 [K10352]
MYH10 (136369214): myosin heavy chain 9/10/11/14 [K10352]
ACTA1 (136359271): actin, alpha skeletal muscle [K10354]
CAPZA3 (136361081): F-actin-capping protein subunit alpha [K10364]
CAPZA2 (136361226): F-actin-capping protein subunit alpha [K10364]
CAPZA1 (136371581): F-actin-capping protein subunit alpha [K10364]
CAPZB (136370806): F-actin-capping protein subunit beta [K10365]
DMD (136358135): dystrophin [K10366]
TNNI1 (136371559): troponin I, slow skeletal muscle [K10371]
TPM1 (136367145): tropomyosin 1 [K10373]
TPM2 (136374219): tropomyosin 2 [K10374]
TPM4 (136372000): tropomyosin 4 [K10375]
DSP (136364793): desmoplakin [K10381]
PLEC (136372791): plectin [K10388]
TRIM54 (136358620): tripartite motif-containing protein 54 [K10653]
TRIM55 (136369251): tripartite motif-containing protein 55 [K10654]
TRIM63 (136371161): tripartite motif-containing protein 63 [K10655; EC 2.3.2.27]
TNNC2 (136368471): troponin C, skeletal muscle [K12042]
TNNI2 (136362419): troponin I, fast skeletal muscle [K12043]
TNNT2 (136371613): troponin T, cardiac muscle [K12045]
TNNT3 (136362432): troponin T, fast skeletal muscle [K12046]
ACTC1 (136362692): actin, alpha cardiac muscle [K12314]
ACTG2 (136372513): actin, gamma-enteric smooth muscle [K12315]
MYBPC1 (136361777): myosin-binding protein C, slow-type [K12557]
SGCD (136367524): delta-sarcoglycan [K12563]
SGCG (136357632): gamma-sarcoglycan [K12564]
SGCA (136374721): alpha-sarcoglycan [K12565]
SGCB (136360066): beta-sarcoglycan [K12566]
TTN (136363807): titin [K12567; EC 2.7.11.1]
MYBPC3 (136362517): myosin-binding protein C, cardiac-type [K12568]
LMNA (136373056): lamin A/C [K12641]
PKP2 (136361673): plakophilin 2 [K12642]
MYL3 (136375031): myosin light chain 3 [K12749]
136372324: myosin light chain 4 [K12750]
MYL9 (136368355): myosin regulatory light chain 9 [K12755]
136370324: elastin [K14211]
FHL2 (136357976): four and a half LIM domains protein 2 [K14380]
SDC2 (136370471): (RefSeq) syndecan-2 [K16336]
SDC3 (136371206): syndecan 3 [K16337]
SDC4 (136368415): syndecan 4 [K16338]
THBS1 (136362665): thrombospondin 1 [K16857]
FBLN1 (136361495): fibulin 1/2 [K17307]
FBLN2 (136366109): fibulin 1/2 [K17307]
OBSCN (136358067): obscurin-RhoGEF [K17531; EC 2.7.11.1]
NEB (136363740): nebulin [K18267]
SYNE1 (136359138): nesprin-1 [K19326]
SYNE2 (136362799): nesprin-2 [K19346]
SUN2 (136361842): SUN domain-containing protein 1/2 [K19347]
SUN1 (136367889): SUN domain-containing protein 1/2 [K19347]
LBR (136359554): Delta14-sterol reductase (lamin-B receptor) [K19532; EC 1.3.1.70]
COL3A1 (136363346): collagen type III alpha [K19720]
PDLIM5 (136360572): PDZ and LIM domain protein 5/6/7 [K19867]
LDB3 (136364328): PDZ and LIM domain protein 5/6/7 [K19867]
PDLIM7 (136367585): PDZ and LIM domain protein 5/6/7 [K19867]
MYOT (136367455): myotilin [K19875]
TCAP (136372363): telethonin [K19879]
ACTN2 (136359234): actinin alpha 2/3 [K21073]
ANKRD1 (136364178): ankyrin repeat domain-containing protein 1 [K21433]
SYNE3 (136362888): nesprin-3 [K21761]
MYPN (136364443): myopalladin [K22028]
LMOD2 (136360972): leiomodin [K22030]
LMOD3 (136366257): leiomodin [K22030]
LMOD1 (136371474): leiomodin [K22030]
SSPN (136361622): sarcospan [K22194]
136371960: fibrillin 2/3 [K23342]
PDLIM3 (136360021): PDZ and LIM domain protein 1/2/3/4 [K23353]
PDLIM1 (136364242): PDZ and LIM domain protein 1/2/3/4 [K23353]
PDLIM4 (136367416): PDZ and LIM domain protein 1/2/3/4 [K23353]
PDLIM2 (136372559): PDZ and LIM domain protein 1/2/3/4 [K23353]
136374789: spectrin beta, non-erythrocytic 2 [K23932]
FMNL2 (136363742): formic-like protein [K23957]
FMNL1 (136372289): formic-like protein [K23957]
FMNL3 (136372773): formic-like protein [K23957]
136362827: inverted formin-2 [K23958]
SNTA1 (136368382): alpha-syntrophin [K24063]
SNTB2 (136366385): beta-syntrophin [K24064]
SNTB1 (136371370): beta-syntrophin [K24064]
SYNPO2 (136360806): synaptopodin-2 [K24066]
136369355: myosin-1B [K24220]
FHL3 (136371269): four and a half LIM domains protein 3 [K24414]
NRAP (136364022): nebulin-related-anchoring protein [K24421]
MYBPH (136371618): myosin-binding protein H [K24494]
MYOM2 (136358834): myomesin [K24495]
MYOM1 (136367646): myomesin [K24495]
MYOM3 (136371151): myomesin [K24495]
136359609: nebulette [K25865]
DTNA (136368378): dystrobrevin alpha [K26998]
SGCE (136360351): epsilon-sarcoglycan [K27061]
SGCZ (136360046): zeta-sarcoglycan [K27062]
XIRP1 (136358121): xin actin-binding repeat-containing protein [K27381]
FLNC (136361202): filamin-C [K27393]
TMEM43 (136365924): transmembrane protein 43 [K27488]
